MapMan bin: RNA biosynthesis > transcriptional regulation > B3  transcription factor superfamily
Species: Phyllostachys edulis
Database: MapMan bin assignment (PLAZA 5.0)
Identifier: 15.5.5
Parent bin: RNA biosynthesis > transcriptional regulation
Child terms with annotated genes: RNA biosynthesis > transcriptional regulation > B3  transcription factor superfamily > transcription factor (ARF) (55); RNA biosynthesis > transcriptional regulation > B3  transcription factor superfamily > transcription factor (REM) (13); RNA biosynthesis > transcriptional regulation > B3  transcription factor superfamily > transcription factor (RAV/NGATHA) (26); RNA biosynthesis > transcriptional regulation > B3  transcription factor superfamily > transcription factor (LAV-VAL) (3); RNA biosynthesis > transcriptional regulation > B3  transcription factor superfamily > transcription factor (LAV-ABI3) (5)

RNA biosynthesis > transcriptional regulation > B3  transcription factor superfamily > transcription factor (ARF) (55):
PH02Gene11635 PH02Gene34220 PH02Gene09004 PH02Gene44368 PH02Gene50249 PH02Gene23130 PH02Gene00395 PH02Gene22930 PH02Gene00233 PH02Gene37247 PH02Gene44863 PH02Gene46465 PH02Gene20560 PH02Gene02133 PH02Gene36770 PH02Gene01367 PH02Gene09577 PH02Gene46483 PH02Gene02793 PH02Gene17557 PH02Gene29393 PH02Gene29753 PH02Gene07072 PH02Gene08446 PH02Gene08667
PH02Gene12070 PH02Gene27144 PH02Gene35215 PH02Gene00349 PH02Gene35022 PH02Gene14334 PH02Gene04261 PH02Gene43144 PH02Gene03160 PH02Gene23847 PH02Gene02652 PH02Gene07980 PH02Gene40447 PH02Gene22436 PH02Gene30517 PH02Gene07600 PH02Gene48643 PH02Gene16005 PH02Gene14804 PH02Gene22407 PH02Gene43704 PH02Gene37706 PH02Gene50607 PH02Gene14682 PH02Gene37045
PH02Gene30371 PH02Gene34681 PH02Gene38150 PH02Gene05190 PH02Gene07292

RNA biosynthesis > transcriptional regulation > B3  transcription factor superfamily > transcription factor (REM) (13):
- PH02Gene01181
- PH02Gene01182
- PH02Gene02429
- PH02Gene04403
- PH02Gene05477
- PH02Gene05546
- PH02Gene10408
- PH02Gene10820
- PH02Gene15841
- PH02Gene18834
- PH02Gene20626
- PH02Gene20725
- PH02Gene26571

RNA biosynthesis > transcriptional regulation > B3  transcription factor superfamily > transcription factor (RAV/NGATHA) (26):
- PH02Gene00622
- PH02Gene00910
- PH02Gene01449
- PH02Gene01466
- PH02Gene01965
- PH02Gene02565
- PH02Gene03363
- PH02Gene04104
- PH02Gene04106
- PH02Gene05359
- PH02Gene06321
- PH02Gene06579
- PH02Gene11446
- PH02Gene21596
- PH02Gene22188
- PH02Gene22190
- PH02Gene22587
- PH02Gene25995
- PH02Gene29528
- PH02Gene30093
- PH02Gene34511
- PH02Gene42243
- PH02Gene42999
- PH02Gene44878
- PH02Gene49086
- PH02Gene49837

RNA biosynthesis > transcriptional regulation > B3  transcription factor superfamily > transcription factor (LAV-VAL) (3):
PH02Gene17980, PH02Gene27084, PH02Gene27619

RNA biosynthesis > transcriptional regulation > B3  transcription factor superfamily > transcription factor (LAV-ABI3) (5):
PH02Gene38299 PH02Gene13577 PH02Gene09414 PH02Gene44702 PH02Gene00316
